RNA processing > pre-mRNA splicing > U2-type-intron-specific major spliceosome > U2 small nuclear ribonucleoprotein particle (snRNP) > pre-mRNA splicing factor (SF1)
Sequoiadendron giganteum, MapMan bin assignment (PLAZA 5.0)

Identifier: 16.2.1.2.9
Parent bin: RNA processing > pre-mRNA splicing > U2-type-intron-specific major spliceosome > U2 small nuclear ribonucleoprotein particle (snRNP)

Genes assigned to this bin (4):
SEGI_04639, SEGI_16859, SEGI_18630, SEGI_20606
